Sulfur metabolism in unclassified Prevotellaceae (metagenomic species pangenome msp_1834)
Subsystem of Gut microbiome atlas model msp_1834, a genome-scale metabolic model of unclassified Prevotellaceae (metagenomic species pangenome msp_1834). It holds 3 reactions.
The model file names no subsystems; reactions are grouped by the subsystem or pathway that their identifiers have in BiGG, VMH, KEGG or MetaCyc, so a group may be only a fragment of its pathway.

1. 3'-Phospho-5'-adenylyl sulfate 3'(2')-phosphohydrolase (rxn00360), EC 3.1.3.7
   H2O + 3-phosphoadenylylsulfate -> Phosphate + H+ + APS  (cytosol)

2. Sulfur:oxygen oxidoreductase (rxn00565), EC 1.13.11.18
   H2O + O2 + S -> H+ + Sulfite  (cytosol)

3. hydrogen-sulfide:NADP+ oxidoreductase (rxn00623), EC 1.8.1.2, 1.8.2.2
   3 NADPH + 4 H+ + Sulfite -> 3 H2O + 3 NADP + H2S  (cytosol)